Isopentenyl diphosphate biosynthesis via DXP pathway in Hyphomonas polymorpha PS728

Class: Isoprenoid biosynthesis. Proteins placed by automatic annotation (unreviewed entries).

Sub-pathway: isopentenyl diphosphate from 1-deoxy-D-xylulose 5-phosphate
Step 1 of 6: 1-deoxy-D-xylulose-5-phosphate reductoisomerase (EC 1.1.1.267). Genes: dxr (HPO_13722, A0A062VGS2)
  2-C-methyl-D-erythritol 4-phosphate + NADP(+) = 1-deoxy-D-xylulose 5-phosphate + NADPH + H(+) [RHEA:13717]
Step 3 of 6: 4-(cytidine 5'-diphospho)-2-C-methyl-D-erythritol kinase (EC 2.7.1.148). Genes: ispE (HPO_00700, A0A062VP16)
  4-CDP-2-C-methyl-D-erythritol + ATP = 4-CDP-2-C-methyl-D-erythritol 2-phosphate + ADP + H(+) [RHEA:18437]
Step 4 of 6: 2-C-methyl-D-erythritol 2,4-cyclodiphosphate synthase (EC 4.6.1.12); 2-C-methyl-D-erythritol 4-phosphate cytidylyltransferase (EC 2.7.7.60). Genes: ispDF (HPO_08549, A0A062VF38)
  4-CDP-2-C-methyl-D-erythritol 2-phosphate = 2-C-methyl-D-erythritol 2,4-cyclic diphosphate + CMP [RHEA:23864]
  2-C-methyl-D-erythritol 4-phosphate + CTP + H(+) = 4-CDP-2-C-methyl-D-erythritol + diphosphate [RHEA:13429]
Step 5 of 6: (E)-4-hydroxy-3-methylbut-2-enyl-diphosphate synthase (flavodoxin) (EC 1.17.7.3). Genes: ispG (HPO_10977, A0A062V8E3)
  (2E)-4-hydroxy-3-methylbut-2-enyl diphosphate + oxidized [flavodoxin] + H2O + 2 H(+) = 2-C-methyl-D-erythritol 2,4-cyclic diphosphate + reduced [flavodoxin] [RHEA:43604]
Step 6 of 6: 4-hydroxy-3-methylbut-2-enyl diphosphate reductase (EC 1.17.7.4). Genes: ispH (HPO_10302, A0A062V803)
  dimethylallyl diphosphate + 2 oxidized [2Fe-2S]-[ferredoxin] + H2O = (2E)-4-hydroxy-3-methylbut-2-enyl diphosphate + 2 reduced [2Fe-2S]-[ferredoxin] + 2 H(+) [RHEA:24825]
  isopentenyl diphosphate + 2 oxidized [2Fe-2S]-[ferredoxin] + H2O = (2E)-4-hydroxy-3-methylbut-2-enyl diphosphate + 2 reduced [2Fe-2S]-[ferredoxin] + 2 H(+) [RHEA:24488]
